MapMan bin: Cellular respiration > oxidative phosphorylation > cytochrome c reductase complex
Species: Actinidia chinensis
Database: MapMan bin assignment (PLAZA 5.0)
Identifier: 2.4.3
Parent bin: Cellular respiration > oxidative phosphorylation
Child terms with annotated genes: Cellular respiration > oxidative phosphorylation > cytochrome c reductase complex > component cytochrome c1 (3); Cellular respiration > oxidative phosphorylation > cytochrome c reductase complex > peptidase component MPP heterodimer (4); Cellular respiration > oxidative phosphorylation > cytochrome c reductase complex > Rieske iron-sulphur component UCR1 (3); Cellular respiration > oxidative phosphorylation > cytochrome c reductase complex > component QCR6 (2); Cellular respiration > oxidative phosphorylation > cytochrome c reductase complex > component QCR7 (3); Cellular respiration > oxidative phosphorylation > cytochrome c reductase complex > component QCR9 (4)

Cellular respiration > oxidative phosphorylation > cytochrome c reductase complex > component cytochrome c1 (3):
- Actinidia26674
- Actinidia05927
- Actinidia36178

Cellular respiration > oxidative phosphorylation > cytochrome c reductase complex > peptidase component MPP heterodimer (4):
Actinidia01987, Actinidia17502, Actinidia28640, Actinidia39767

Cellular respiration > oxidative phosphorylation > cytochrome c reductase complex > Rieske iron-sulphur component UCR1 (3):
- Actinidia22114
- Actinidia30584
- Actinidia33997

Cellular respiration > oxidative phosphorylation > cytochrome c reductase complex > component QCR6 (2):
Actinidia00232, Actinidia38960

Cellular respiration > oxidative phosphorylation > cytochrome c reductase complex > component QCR7 (3):
Actinidia14624, Actinidia15690, Actinidia13260

Cellular respiration > oxidative phosphorylation > cytochrome c reductase complex > component QCR9 (4):
Actinidia07248 Actinidia24215 Actinidia35464 Actinidia37081
